Organism: Homo sapiens
Evidence: text mining, prediction, high-throughput screens or automatic expansion of pathway diagrams; not curated as such by hand

Text-mined or predicted regulation:
1. Transcription factors without a cited paper, each regulates transcription of [this gene product]: CTCF, EGR1, ESR1, PRDM14, TFAP2C [PAZAR, DoRothEA confidence D]

Intercellular roles and location: ecm, intracellular, secreted

Target: EMILIN3
Identifier: Q9NT22
Protein name: EMILIN-3